Protein biosynthesis > ribosome biogenesis > large ribosomal subunit (LSU) > LSU proteome > component RPL29
Helianthus annuus, MapMan bin assignment (PLAZA 5.0)

Identifier: 17.1.2.1.30
Parent bin: Protein biosynthesis > ribosome biogenesis > large ribosomal subunit (LSU) > LSU proteome

Genes assigned to this bin (4):
HanXRQChr09g0264221, HanXRQChr01g0029911, HanXRQChr02g0048451, HanXRQChr05g0148201
